# Cell cycle organisation > DNA replication > initiation > GINS DNA replication fork maintenance complex > component PSF2

Organism: Lonicera japonica
Source: MapMan bin assignment (PLAZA 5.0)

Genes assigned to this bin (1):
- Lj8A84T88

Identifier: 13.2.2.5.2
Parent bin: Cell cycle organisation > DNA replication > initiation > GINS DNA replication fork maintenance complex
